EMBL GEMs Intrasporangium chromatireducens Q5 1, a genome-scale metabolic model of Intrasporangium chromatireducens Q5 1: subsystems with one or two reactions
The model file names no subsystems; reactions are grouped by the subsystem or pathway that their identifiers have in BiGG, VMH, KEGG or MetaCyc, so a group may be only a fragment of its pathway.

Benzoate degradation
1. 3-oxoadipyl-CoA thiolase, EC 2.3.1.174
   CoA + 3-Oxoadipyl-CoA -> Acetyl-CoA + Succinyl-CoA  (cytosol)
   Genes: WP_034722080.1 or WP_034722554.1

Aminosugars metabolism
1. Phosphoacetylglucosamine mutase, EC 5.4.2.3
   N-Acetyl-D-glucosamine 6-phosphate <-> N-Acetyl-D-glucosamine 1-phosphate  (cytosol)
   Genes: WP_034717572.1

Nucleotides and nucleic acids
1. Deoxycytidine kinase, EC 2.7.1.145, 2.7.1.213, 2.7.1.74
   ATP + Deoxycytidine -> ADP + DCMP + H+  (cytosol)
2. Uricase, EC 1.7.3.3
   2 H2O + O2 + Urate -> Allantoin + CO2 + Hydrogen peroxide  (cytosol)
   Genes: WP_034721785.1

IMP Biosynthesis
1. Phosphoribosylaminoimidazole carboxylase, EC 4.1.1.21
   5-amino-1-(5-phospho-D-ribosyl)imidazole + CO2 <-> 5-amino-1-(5-phospho-D-ribosyl)imidazole-4-carboxylate + H+  (cytosol)
   Genes: (WP_034713061.1 and WP_034713064.1) or (WP_034713064.1 and WP_034721405.1)

Ubiquinone Biosynthesis
1. S-adenosylmethione:2-demthylmenaquinone methyltransferase (menaquinone 8)
   2-Demethylmenaquinone 8 + S-Adenosyl-L-methionine + H+ -> S-Adenosyl-L-homocysteine + Menaquinol 8  (cytosol)
   Genes: WP_034722983.1

ATP-driven transport
1. L-arginine transport via ABC system, EC 3.6.3.21
   ATP [cytosol] + H2O [cytosol] + L-Arginine [extracellular space] -> ADP [cytosol] + L-Arginine [cytosol] + H+ [cytosol] + Phosphate [cytosol]
   Genes: WP_034719269.1 and WP_051518878.1 and WP_081793956.1
2. L-threonine transport via ABC system
   ATP [cytosol] + H2O [cytosol] + L-Threonine [extracellular space] -> ADP [cytosol] + H+ [cytosol] + Phosphate [cytosol] + L-Threonine [cytosol]
   Genes: (WP_034714210.1 and WP_034714212.1 and WP_034715366.1 and WP_034720027.1 and WP_051518215.1) or (WP_034714210.1 and WP_034714212.1 and WP_034715800.1 and WP_051518215.1 and WP_081793387.1)

Glycine, serine and threonine metabolism
1. Betaine-aldehyde dehydrogenase, EC 1.2.1.8
   Betaine aldehyde + H2O + NAD+ -> Glycine betaine + 2 H+ + NADH  (cytosol)
   Genes: WP_051518357.1 or WP_081794069.1
2. Glycine-cleavage complex, EC 1.4.4.2
   Glycine + H+ + Lipoylprotein -> CO2 + S Aminomethyldihydrolipoylprotein  (cytosol)
   Genes: WP_051518006.1

Alternate Carbon and Nitrogen source, Amines and Polyamines Metabolism
1. Betaine-aldehyde dehydrogenase, EC 1.2.1.8
   Betaine aldehyde + H2O + NADP+ -> Glycine betaine + 2 H+ + NADPH  (cytosol)
   Genes: WP_051518357.1

Other Amino Acid Metabolism
1. Choline dehydrogenase, EC 1.1.1.1
   Choline + NAD+ -> Betaine aldehyde + H+ + NADH  (cytosol)
2. D amino acid oxidase, EC 1.4.3.3
   D-Alanine + H2O + O2 -> Hydrogen peroxide + Ammonium + Pyruvate  (cytosol)
   Genes: WP_081793385.1

Secondary transporters
1. 2-dehydro-3-deoxy-D-gluconate transport via proton symport, reversible
   2-Dehydro-3-deoxy-D-gluconate [extracellular space] + H+ [extracellular space] <-> 2-Dehydro-3-deoxy-D-gluconate [cytosol] + H+ [cytosol]
   Genes: WP_034711922.1
2. D sorbitol transport in via proton symport
   H+ [extracellular space] + D-Sorbitol [extracellular space] -> H+ [cytosol] + D-Sorbitol [cytosol]
   Genes: WP_034718080.1

Folate biosynthesis
1. Dihydroneopterin aldolase
   Dihydroneopterin -> Glycolaldehyde + 2 Amino 4 hydroxy 6 hydroxymethyl 7 8 dihydropteridine  (cytosol)
   Genes: WP_034713404.1

UTP/CTP de novo Synthesis
1. DHORD3, EC 1.3.3.1
   (S)-Dihydroorotate + Menaquinone 6 <-> Orotate + Menaquinol 6  (cytosol)
   Genes: WP_034713168.1

Phenylacetyl-CoA pathway
1. 1,2-Dihydroxy-1,2-dihydrophenylacetyl-CoA Hydratase/Isomerase/Ketothiolase complex
   CoA + 2 H2O + 1,2-Dihydroxy-1,2-dihydrophenylacetyl-CoA -> (3S)-3-Hydroxyadipyl-CoA + Acetyl-CoA + H+ + H2  (cytosol)
   Genes: (WP_034712689.1 and WP_034713610.1 and WP_034722554.1) or (WP_034712689.1 and WP_034715963.1 and WP_034722554.1)

Energy Metabolism
1. Quinon:iron(III) oxidoreductase
   2 Fe3+ [extracellular space] + Ubiquinol [cytosol] -> 2 Fe2+ [extracellular space] + 2 H+ [extracellular space] + Ubiquinone [cytosol]
2. NADH dehydrogenase
   3 H+ [cytosol] + NADH [cytosol] + Ubiquinone [cytosol] -> NAD+ [cytosol] + 2 H+ [extracellular space] + Ubiquinol [cytosol]
   Genes: WP_051518520.1

Respiratory chain
1. FRDO, EC 1.18.1.2
   NADP+ + Reduced ferredoxin <-> H+ + NADPH + Oxidized ferredoxin  (cytosol)
   Genes: WP_034720984.1 and WP_034722568.1

Putative Transporters
1. D-galactarte transport via proton symport, reversible
   D-Galactarate [extracellular space] + H+ [extracellular space] <-> D-Galactarate [cytosol] + H+ [cytosol]

One carbon pool by folate
1. Glycine cleavage complex, EC 2.1.2.10
   5,6,7,8-Tetrahydrofolate + S Aminomethyldihydrolipoylprotein -> 5,10-Methylenetetrahydrofolate + Ammonium + Dihydrolipolprotein  (cytosol)
   Genes: WP_034722017.1

Glyoxylate Metabolism
1. Glyoxalate carboligase, EC 4.1.1.47
   2 Glyoxylate + H+ -> 2-Hydroxy-3-oxopropanoate + CO2  (cytosol)
   Genes: WP_034720045.1
2. Glycerate kinase, EC 2.7.1.31
   ATP + (R)-Glycerate -> 3-Phospho-D-glycerate + ADP + H+  (cytosol)
   Genes: WP_034720043.1

Calvin cycle/Pentose phosphate pathway
1. Glyoxalase I; Ni-dependent, EC 4.4.1.5
   (R)-S-Lactoylglutathione <-> Reduced glutathione + Methylglyoxal  (cytosol)

Purine metabolism
1. Gnnuc, EC 3.2.2.8
   Guanosine + H2O -> Guanine + D-Ribose  (cytosol)
   Genes: WP_034716916.1
2. Nucleoside diphosphate kinase  ATPIDP, EC 2.7.4.6
   ATP + IDP -> ADP + ITP  (cytosol)
   Genes: WP_034715201.1

Glutathione metabolism
1. Glutathione hydralase (periplasmic), EC 3.4.19, 3.4.19.13
   Reduced glutathione + H2O -> Cys-Gly + L-Glutamate  (cytosol)
   Genes: WP_081793424.1

Butanoate metabolism
1. HCO3 equilibration reaction, EC 4.2.1.1
   CO2 + H2O <-> H+ + Bicarbonate  (cytosol)
   Genes: none (spontaneous)

Terpenoid backbone biosynthesis
1. Hydroxymethylglutaryl-CoA lyase, EC 4.1.3.4
   Hydroxymethylglutaryl CoA -> Acetoacetate + Acetyl-CoA  (cytosol)
   Genes: WP_034712333.1 or WP_034715910.1

Channel-type facilitator
1. Potassium transport out via proton antiport
   Potassium [cytosol] + H+ [extracellular space] -> H+ [cytosol] + Potassium [extracellular space]
   Genes: WP_034713481.1 or WP_034713483.1 or WP_034713485.1 or WP_051518134.1 or WP_081793332.1

Starch and sucrose metabolism
1. Alpha glucosidase, EC 3.2.1.20
   H2O + Maltose -> 2 D-Glucose  (cytosol)
   Genes: WP_034718957.1

Inositol phosphate metabolism
1. Myo Inositol 1 phosphate synthase, EC 5.5.1.4
   D-Glucose 6-phosphate -> 1D-myo-Inositol 1-phosphate  (cytosol)
   Genes: WP_034719072.1

1 2 Propanediol Catabolism
1. Methylmalonate-semialdehyde dehydrogenase (propanol), EC 1.2.1.87
   CoA + NAD+ + Propanal <-> H+ + NADH + Propanoyl-CoA  (cytosol)
   Genes: WP_034712046.1

Inositol Metabolism
1. Methylmalonate-semialdehyde dehydrogenase (malonic semialdehyde), EC 1.2.1.27
   CoA + Malonate semialdehyde + NAD+ -> Acetyl-CoA + CO2 + NADH  (cytosol)
   Genes: WP_034712046.1

Sugar Metabolism
1. MOTS
   Maltoheptaose -> Maltooligosyltrehalose  (cytosol)
   Genes: WP_034719935.1
2. MOTH
   H2O + Maltooligosyltrehalose -> Maltopentaose + Trehalose  (cytosol)
   Genes: WP_034719933.1

Nicotinate and nicotinamide metabolism
1. NAPRTase, EC 2.4.2.11
   H+ + Nicotinate + 5-Phospho-alpha-D-ribose 1-diphosphate -> Nicotinate D-ribonucleotide + Diphosphate  (cytosol)
   Genes: WP_034715469.1

Other
1. Ammomnium proton dissociation
   H+ + Ammonia <-> Ammonium  (cytosol)
   Genes: none (spontaneous)

Biomass and maintenance functions
1. Nucleoside-triphosphatase (ATP), EC 3.6.4.9
   ATP + H2O -> ADP + H+ + Phosphate  (cytosol)
   Genes: WP_034715426.1 or WP_034719156.1 or WP_051517995.1
2. ATP maintenance requirement, EC 3.6.1.15, 3.6.1.3, 3.6.1.5
   ATP + H2O -> ADP + H+ + Phosphate  (cytosol)
   Genes: none (spontaneous)

Gluconeogenesis
1. Pyruvate dehydrogenase (lipoamide), EC 1.2.4.1
   H+ + Pyruvate + Lipoamide -> CO2 + S-Acetyldihydrolipoamide  (cytosol)
   Genes: WP_034715187.1 or (WP_051518687.1 and WP_051518689.1)
2. Pyruvate dehydrogenase (dihydrolipoamide) reversible, EC 2.3.1.12
   CoA + S-Acetyldihydrolipoamide <-> Acetyl-CoA + Dihydrolipoamide  (cytosol)

Phenylalanine metabolism
1. Phenylacetyl-CoA oxygenase/reductase
   H2 + O2 + Phenylacetyl-CoA -> 1,2-Dihydroxy-1,2-dihydrophenylacetyl-CoA  (cytosol)
   Genes: WP_034714838.1 and WP_034714860.1 and WP_051518272.1 and WP_081793460.1 and WP_081793463.1

Respiration
1. Polyphosphate kinase
   ATP + Diphosphate -> ADP + Inorganic triphosphate  (cytosol)
   Genes: WP_034716116.1 or WP_081793682.1
2. Polyphosphate kinase
   ATP + Phosphate -> ADP + Diphosphate  (cytosol)
   Genes: WP_081793682.1

CoA Biosynthesis
1. 4'-Phosphopantothenate:L-cysteine ligase, EC 6.3.2.5
   D-4'-Phosphopantothenate + ATP + L-Cysteine -> N-((R)-4-Phosphopantothenoyl)-L-cysteine + AMP + H+ + Diphosphate  (cytosol)
   Genes: WP_034712864.1

Vitamin B6 metabolism
1. Pyridoxine oxidase, EC 1.4.3.5
   O2 + Pyridoxine -> Hydrogen peroxide + Pyridoxal  (cytosol)
   Genes: WP_034716812.1

Cofactor Metabolism
1. SHCHCS
   Isochorismate + Succinic semialdehyde -> 2-Succinyl-6-hydroxy-2,4-cyclohexadiene-1-carboxylate + Pyruvate  (cytosol)
   Genes: WP_034716706.1
2. SHCHF2
   Fe2+ + Sirohydrochlorin 2 -> 2 H+ + Siroheme  (cytosol)
   Genes: WP_051518524.1

Oxidoreduction of electron transfer metabolites
1. Succinyl-coA reductase (NADPH), EC 1.2.1.76
   H+ + NADPH + Succinyl-CoA <-> CoA + NADP+ + Succinic semialdehyde  (cytosol)
   Genes: WP_034714078.1

Sulfur Cysteine and methionine metabolism
1. Ferredoxin-sulfite reductase, EC 1.8.7.1
   8 H+ + Sulfite + 6 Reduced ferredoxin -> 3 H2O + Hydrogen sulfide + 6 Oxidized ferredoxin  (cytosol)

Cofactor and Prosthetic Group Metabolism
1. Hydrogen peroxide reductase (thioredoxin), EC 1.11.1.16
   Hydrogen peroxide + Reduced thioredoxin -> 2 H2O + Oxidized thioredoxin  (cytosol)
   Genes: (WP_034715475.1 and WP_034715846.1) or (WP_034715475.1 and WP_034721136.1)

Tryptophan metabolism
1. Tryptophan transaminase, EC 2.6.1.27
   2-Oxoglutarate + L-Tryptophan <-> L-Glutamate + Indolepyruvate  (cytosol)
   Genes: WP_034717516.1 or WP_034719650.1